One subsystem of EMBL GEMs Rhodoferax ferrireducens T118 DSM 15236, a genome-scale metabolic model of Rhodoferax ferrireducens T118 DSM 15236: 32 reactions and 42 genes.
The model file names no subsystems; reactions are grouped by the subsystem or pathway that their identifiers have in BiGG, VMH, KEGG or MetaCyc, so a group may be only a fragment of its pathway.

- ATP [cytosol] + H2O [cytosol] + Calcium [extracellular space] → ADP [cytosol] + Calcium [cytosol] + H+ [cytosol] + Phosphate [cytosol]. Calcium transport via ABC system (EC 3.6.3.8), encoded by WP_011462817.1.
- 2 H+ [cytosol] + 0.5 O2 [cytosol] + Ubiquinol-8 [cytosol] → H2O [cytosol] + Ubiquinone-8 [cytosol] + 2 H+ [extracellular space]. Cytochrome oxidase bd (ubiquinol-8: 2 protons), encoded by WP_011464647.1 and WP_011464648.1.
- 2 H+ [cytosol] + 0.5 O2 [cytosol] + Ubiquinol-8 [cytosol] → H2O [cytosol] + Ubiquinone-8 [cytosol] + 2 H+ [periplasm]. Cytochrome oxidase bd (ubiquinol-8: 2 protons) (periplasm), encoded by WP_011464647.1 and WP_011464648.1.
- Formate [cytosol] + 3 H+ [cytosol] + Ubiquinone-8 [cytosol] → CO2 [cytosol] + Ubiquinol-8 [cytosol] + 2 H+ [extracellular space]. Formate dehydrogenase (quinone-8: 2 protons) (EC 1.2.2.1), encoded by WP_011465541.1.
- Glycerol 3-phosphate + Ubiquinone-8 → Dihydroxyacetone phosphate + Ubiquinol-8 in the cytosol. Glycerol-3-phosphate dehydrogenase (ubiquinone-8), encoded by WP_011464619.1.
- Ubiquinone-8 [cytosol] + D-Glucose [periplasm] + H2O [periplasm] → Ubiquinol-8 [cytosol] + D-Gluconate [periplasm] + H+ [periplasm]. Glucose dehydrogenase (ubiquinone-8 as acceptor) (periplasm), encoded by WP_011464401.1 or WP_011465006.1.
- 2 H+ [cytosol] + H2 [cytosol] + Ubiquinone-8 [cytosol] → Ubiquinol-8 [cytosol] + 2 H+ [extracellular space]. Hydrogenase (ubiquinone-8: 2 protons), encoded by WP_011466348.1 and WP_011466351.1.
- 2 H+ [cytosol] + H2 [cytosol] + Ubiquinone-8 [cytosol] → Ubiquinol-8 [cytosol] + 2 H+ [periplasm]. Hydrogenase (ubiquinone-8: 2 protons) (periplasm), encoded by (WP_011466348.1 and WP_011466351.1) or (WP_011466348.1 and WP_011466349.1 and WP_011466350.1 and WP_011466351.1).
- L-Lactate + Ubiquinone-8 → Pyruvate + Ubiquinol-8 in the cytosol. L-Lactate dehydrogenase (ubiquinone) (EC 1.1.2.3), encoded by WP_011464636.1.
- H+ + NADPH + Ubiquinone-8 → NADP+ + Ubiquinol-8 in the cytosol. NADPH Quinone Reductase (Ubiquinone-8), encoded by WP_011463730.1.
- NAD+ + NADPH → NADH + NADP+ in the cytosol. NAD transhydrogenase (EC 1.6.1.3), encoded by WP_011466016.1 and WP_011466017.1.
- 2 H+ [cytosol] + Nitrate [cytosol] + Ubiquinol-8 [cytosol] → H2O [cytosol] + Nitrite [cytosol] + Ubiquinone-8 [cytosol] + 2 H+ [extracellular space]. Nitrate reductase (Ubiquinol-8), encoded by WP_011465070.1 and WP_011465071.1 and WP_011465072.1 and WP_011465073.1.
- 5 H+ + 3 NADH + Nitrite → 2 H2O + 3 NAD+ + Ammonium in the cytosol. Nitrite Reductase (NADH) (EC 1.7.1.4), encoded by WP_011464842.1 and WP_011464843.1.
- 2 H+ [cytosol] + Nitrate [cytosol] + Ubiquinol-8 [cytosol] → H2O [cytosol] + Nitrite [cytosol] + Ubiquinone-8 [cytosol] + 2 H+ [periplasm]. Nitrate reductase (Ubiquinol-8) (periplasm), encoded by WP_011465070.1 and WP_011465071.1 and WP_011465072.1 and WP_011465073.1.
- H+ + NADPH + Ubiquinone → NADP+ + Ubiquinol in the cytosol. QRr, encoded by WP_041790357.1.
- NADH [cytosol] + NADP+ [cytosol] + 2 H+ [extracellular space] → 2 H+ [cytosol] + NAD+ [cytosol] + NADPH [cytosol]. NAD(P) transhydrogenase (EC 1.6.1.1), encoded by WP_011466016.1 and WP_011466017.1.
- NADH [cytosol] + NADP+ [cytosol] + 2 H+ [periplasm] → 2 H+ [cytosol] + NAD+ [cytosol] + NADPH [cytosol]. NAD(P) transhydrogenase (periplasm) (EC 1.6.1.1), encoded by WP_011466016.1 and WP_011466017.1.
- H+ + NADPH + Oxidized thioredoxin → NADP+ + Reduced thioredoxin in the cytosol. Thioredoxin reductase (NADPH) (EC 1.8.1.9), encoded by WP_011463433.1 or WP_011463497.1 or WP_011464747.1 or WP_011465451.1 or (WP_011465451.1 and WP_041790805.1) or (WP_011465451.1 and WP_041791193.1).
- 0.5 O2 + 2 Ferrocytochrome c C42H53FeN8O6S2 → H2O + 2 Ferricytochrome c in the cytosol. CYO1b, encoded by (WP_011463979.1 and WP_011463982.1 and WP_041790431.1 and WP_041791753.1) or (WP_011464224.1 and WP_011464225.1 and WP_011464226.1 and WP_011464227.1).
- 2 H+ [cytosol] + Ubiquinol-8 [cytosol] + 2 Ferricytochrome c [cytosol] → Ubiquinone-8 [cytosol] + 2 H+ [periplasm] + 2 Ferrocytochrome c C42H53FeN8O6S2 [cytosol]. CYO1 KT, encoded by WP_011465241.1 and WP_011465242.1 and WP_011465243.1.
- 2 H+ [cytosol] + Menaquinol 8 [cytosol] + 0.5 O2 [cytosol] → H2O [cytosol] + Menaquinone 8 [cytosol] + 2 H+ [periplasm]. Cytochrome oxidase bd (menaquinol-8: 2 protons) (periplasm), encoded by WP_011464647.1 and WP_011464648.1.
- Glycerol 3-phosphate + Menaquinone 8 → Dihydroxyacetone phosphate + Menaquinol 8 in the cytosol. Glycerol-3-phosphate dehydrogenase (menaquinone-8), encoded by WP_011464619.1.
- 2 H+ [cytosol] + Menaquinol 8 [cytosol] + Nitrate [cytosol] → H2O [cytosol] + Menaquinone 8 [cytosol] + Nitrite [cytosol] + 2 H+ [extracellular space]. Nitrate reductase (Menaquinol-8), encoded by WP_011465070.1 and WP_011465071.1 and WP_011465072.1 and WP_011465073.1.
- 2 H+ [cytosol] + H2 [cytosol] + Menaquinone 8 [cytosol] → Menaquinol 8 [cytosol] + 2 H+ [periplasm]. Hydrogenase (menaquinone8: 2 protons) (periplasm), encoded by (WP_011466348.1 and WP_011466351.1) or (WP_011466348.1 and WP_011466349.1 and WP_011466350.1 and WP_011466351.1).
- 2 H+ [cytosol] + Menaquinol 8 [cytosol] + Nitrate [cytosol] → H2O [cytosol] + Menaquinone 8 [cytosol] + Nitrite [cytosol] + 2 H+ [periplasm]. Nitrate reductase (Menaquinol-8) (periplasm), encoded by WP_011465070.1 and WP_011465071.1 and WP_011465072.1 and WP_011465073.1.
- L-Lactate + Menaquinone 8 → Menaquinol 8 + Pyruvate in the cytosol. L-Lactate dehydrogenase (menaquinone) (EC 1.1.2.3), encoded by WP_011464636.1.
- H+ + Menaquinone 8 + NADH → Menaquinol 8 + NAD+ in the cytosol. NADH dehydrogenase (menaquinone-8 & 0 protons), encoded by WP_011464858.1.
- H+ + Menaquinone 8 + NADPH → Menaquinol 8 + NADP+ in the cytosol. NADPH Quinone Reductase (Menaquinone-8), encoded by WP_011464858.1 or (WP_011465078.1 and WP_011466119.1).
- 2-Demethylmenaquinol 8 [cytosol] + Dimethyl sulfoxide [extracellular space] → 2-Demethylmenaquinone 8 [cytosol] + Dimethyl sulfide [extracellular space] + H2O [extracellular space]. Dimethyl sulfoxide reductase (Demethylmenaquinol 8), no gene assigned.
- 2-Demethylmenaquinone 8 + Glycerol 3-phosphate → 2-Demethylmenaquinol 8 + Dihydroxyacetone phosphate in the cytosol. Glycerol-3-phosphate dehydrogenase (demethylmenaquinone-8) (EC 1.1.99.5), encoded by WP_011464619.1.
- 2-Demethylmenaquinone 8 [cytosol] + 2 H+ [cytosol] + H2 [cytosol] → 2-Demethylmenaquinol 8 [cytosol] + 2 H+ [extracellular space]. Hydrogenase (Demethylmenaquinone-8: 2 protons) (EC 1.18.99.1), encoded by WP_011466348.1 and WP_011466351.1.
- 2-Demethylmenaquinone 8 [cytosol] + 2 H+ [cytosol] + H2 [cytosol] → 2-Demethylmenaquinol 8 [cytosol] + 2 H+ [periplasm]. Hydrogenase (Demethylmenaquinone-8: 2 protons) (periplasm) (EC 1.18.99.1), encoded by (WP_011466348.1 and WP_011466351.1) or (WP_011466348.1 and WP_011466349.1 and WP_011466350.1 and WP_011466351.1).

Subsystem: Oxidative Phosphorylation